A KEGG organism pathway
Organism: Oryzias latipes (Japanese medaka) (Eukaryotes > Animals > Fishes > other Teleostei)
The steps and any description are KEGG's general ones. This genome's genes are matched to them by orthology.

Reaction sequence 1:
1) Ammonia => Carbamoyl phosphate. 2 ATP + Ammonia + CO2 + H2O <=> 2 ADP + Orthophosphate + Carbamoyl phosphate (R00149, EC 6.3.4.16). Catalysed by carbamoyl-phosphate synthase (ammonia): cps1 (101164854).
2) Carbamoyl phosphate + L-Ornithine => L-Citrulline. Carbamoyl phosphate + L-Ornithine <=> Orthophosphate + L-Citrulline (R01398, EC 2.1.3.3). Catalysed by ornithine carbamoyltransferase: otc (101173100).
3) L-Citrulline + L-Aspartate => N-(L-Arginino)succinate. ATP + L-Citrulline + L-Aspartate <=> AMP + Diphosphate + N-(L-Arginino)succinate (R01954, EC 6.3.4.5). Catalysed by argininosuccinate synthase: ass1 (101159031).
4) N-(L-Arginino)succinate => L-Arginine + Fumarate. N-(L-Arginino)succinate <=> Fumarate + L-Arginine (R01086, EC 4.3.2.1). Catalysed by argininosuccinate lyase: asl (101156598).
5) L-Arginine => L-Ornithine + Urea. L-Arginine + H2O <=> L-Ornithine + Urea (R00551, EC 3.5.3.1). Catalysed by arginase: arg1 (101171114), arg2 (101164856).

Reaction sequence 2 (genes listed for only part of it):
1) Ammonia => L-Glutamine. ATP + L-Glutamate + Ammonia <=> ADP + Orthophosphate + L-Glutamine (R00253, EC 6.3.1.2). Catalysed by glutamine synthetase: 101163918, glula (101159856).
2) L-Glutamine => Carbamoyl phosphate. 2 ATP + L-Glutamine + HCO3- + H2O <=> 2 ADP + Orthophosphate + L-Glutamate + Carbamoyl phosphate (R00575, EC 6.3.5.5). Catalysed by carbamoyl-phosphate synthase / aspartate carbamoyltransferase / dihydroorotase: cad (101175119).
3) Carbamoyl phosphate => L-Citrulline. Reaction R01398 (otc), as in step 2 of reaction sequence 1.
4) L-Citrulline => N-(L-Arginino)succinate. Reaction R01954 (ass1), as in step 3 of reaction sequence 1.
5) N-(L-Arginino)succinate => L-Arginine. Reaction R01086 (asl), as in step 4 of reaction sequence 1.
6) L-Arginine => CO2 + Ammonia. Reaction R13308. No gene is listed for this step.

Further reactions:
L-Glutamate => N-Acetyl-L-glutamate. Acetyl-CoA + L-Glutamate <=> CoA + N-Acetyl-L-glutamate (R00259, EC 2.3.1.1). Catalysed by N-acetylglutamate synthase: nags (101175301).
N-Acetylornithine => L-Ornithine. N-Acetylornithine + H2O <=> Acetate + L-Ornithine (R00669, EC 3.5.1.14). Catalysed by aminoacylase: acy1 (101160548).
L-Glutamate <=> Ammonia. L-Glutamate + NAD+ + H2O <=> 2-Oxoglutarate + Ammonia + NADH + H+ (R00243, EC 1.4.1.3). Catalysed by glutamate dehydrogenase (NAD(P)+): glud1b (101156855).
L-Glutamate <=> Ammonia. L-Glutamate + NADP+ + H2O <=> 2-Oxoglutarate + Ammonia + NADPH + H+ (R00248, EC 1.4.1.3). Catalysed by glutamate dehydrogenase (NAD(P)+): glud1b.
L-Arginine <=> L-Citrulline. 2 L-Arginine + 4 Oxygen + 3 NADPH + 3 H+ <=> 2 Nitric oxide + 2 L-Citrulline + 3 NADP+ + 4 H2O (R00557, EC 1.14.13.39). Catalysed by nitric-oxide synthase, brain: nos1 (100049502).
L-Glutamine => Ammonia. L-Glutamine + H2O <=> L-Glutamate + Ammonia (R00256, EC 3.5.1.2, 6.3.5.5). Catalysed by glutaminase: 101162292, glsa (101175464), glsb (101161278); carbamoyl-phosphate synthase / aspartate carbamoyltransferase / dihydroorotase: cad.
2-Oxoglutarate => L-Glutamate. L-Alanine + 2-Oxoglutarate <=> Pyruvate + L-Glutamate (R00258, EC 2.6.1.2). Catalysed by alanine transaminase: gpt (101161270), 101172281, si:ch211-217a12.1 (101168997), 105353973.
2-Oxoglutarate => L-Glutamate. L-Aspartate + 2-Oxoglutarate <=> Oxaloacetate + L-Glutamate (R00355, EC 2.6.1.1). Catalysed by aspartate aminotransferase, cytoplasmic: 101156301, got1 (101163996); aspartate aminotransferase, mitochondrial: got2b (101167859).

Compounds on the reference map, across all species:
CO2; Ammonia; L-Glutamate; 2-Oxoglutarate; L-Aspartate; L-Arginine; L-Glutamine; L-Ornithine; Urea; Fumarate; Carbamoyl phosphate; L-Citrulline; N-Acetylornithine; N-Acetyl-L-glutamate; Urea-1-carboxylate; N-Acetyl-L-glutamate 5-semialdehyde; N-(L-Arginino)succinate; N-Acetyl-L-glutamate 5-phosphate; N-Acetyl-L-citrulline; LysW-L-glutamate; LysW-L-glutamyl 5-phosphate; LysW-L-glutamate 5-semialdehyde; LysW-L-ornithine

The pathway described above: Arginine biosynthesis - Oryzias latipes (Japanese medaka)
KEGG pathway ola00220
Class: Metabolism > Amino acid metabolism

Modules complete in this genome:
Urea cycle (M00029)
Arginine biosynthesis, ornithine => arginine (M00844)

Related pathways:
Citrate cycle (TCA cycle); Pyrimidine metabolism; Alanine, aspartate and glutamate metabolism; Arginine and proline metabolism; D-Amino acid metabolism; Nitrogen metabolism
